Vancomycin resistance - Pseudomonas mandelii
KEGG pathway pman01502
Organism: Pseudomonas mandelii (Prokaryotes > Bacteria > other Gammaproteobacteria > Pseudomonas)
Projected from a reference pathway through KEGG orthologs, so not all of it need apply to this organism.
Class: Human Diseases > Drug resistance: antimicrobial

[Genes]
OU5_1104: hypothetical protein [K08641; EC 3.4.13.22]
OU5_4429: D-alanyl-alanine synthetase A [K01921; EC 6.3.2.4]
OU5_4536: D-alanine--D-alanine ligase [K01921; EC 6.3.2.4]
OU5_3632: alanine racemase [K01775; EC 5.1.1.1]
OU5_4530: UDP-N-acetylmuramoyl-tripeptide--D-alanyl-D-alanine ligase [K01929; EC 6.3.2.10]
mraY (OU5_4531): phospho-N-acetylmuramoyl-pentapeptide-transferase [K01000; EC 2.7.8.13]
murG (OU5_4534): N-acetylglucosaminyl transferase [K02563; EC 2.4.1.227]
